KBase model GCF_000147875.1: Peptidoglycan biosynthesis
Organism: Methanolacinia petrolearia DSM 11571
5 reactions and 1 gene.
The model file names no subsystems; reactions are grouped by the subsystem or pathway that their identifiers have in BiGG, VMH, KEGG or MetaCyc, so a group may be only a fragment of its pathway.

- ATP + NH3 + Undecaprenyl-diphospho-N-acetylmuramoyl-(N-acetylglucosamine)-L-alanyl-gamma-D-glutamyl-L-lysyl-D-alanyl-D-alanine → ADP + Phosphate + H+ + Undecaprenyl-diphospho-N-acetylmuramoyl-(N-acetylglucosamine)-L-alanyl-D-isoglutaminyl-L-lysyl-D-alanyl-D-alanine in the cytosol. Undecaprenyl-diphospho-N-acetylmuramoyl-(N-acetylglucosamine)-L-alanyl-gamma-D-glutamyl-L-lysyl-D-alanyl-D-alanine:ammonia ligase (ADP-forming) (EC 6.3.5.-), encoded by MPET_RS06365.
- H2O + Bactoprenyl diphosphate → Phosphate + 2 H+ + Undecaprenylphosphate in the cytosol. Undecaprenyl-diphosphate phosphohydrolase (EC 3.6.1.27), no gene assigned.
- Undecaprenylphosphate + UDP-N-acetylmuramoyl-L-alanyl-D-glutamyl-6-carboxy-L-lysyl-D-alanyl- D-alanine → UMP + Undecaprenyl-diphospho-N-acetylmuramoyl-L-alanyl-D-glutamyl-meso-2-6-diaminopimeloyl-D-alanyl-D-alanine in the cytosol. UDP-N-acetylmuramoyl-L-alanyl-gamma-D-glutamyl-meso-2,6-diaminopimeloyl-D-alanyl-D-alanine:undecaprenyl-phosphate phospho-N-acetylmuramoyl-pentapeptide-transferase (EC 2.7.8.13), no gene assigned.
- UDP-N-acetylglucosamine + Undecaprenyl-diphospho-N-acetylmuramoyl-L-alanyl-D-glutamyl-meso-2-6-diaminopimeloyl-D-alanyl-D-alanine → UDP + Undecaprenyl-diphospho-N-acetylmuramoyl--N-acetylglucosamine-L-ala-D-glu-meso-2-6-diaminopimeloyl-D-ala-D-ala in the cytosol. UDP-N-acetyl-D-glucosamine:undecaprenyl-diphospho-N-acetylmuramoyl-L-alanyl-gamma-D-glutamyl-meso-2,6-diaminopimeloyl-D-alanyl-D-alanine 4-beta-N-acetylglucosaminlytransferase (EC 2.4.1.227), no gene assigned.
- ATP + NH3 + Undecaprenyl-diphospho-N-acetylmuramoyl--N-acetylglucosamine-L-ala-D-glu-meso-2-6-diaminopimeloyl-D-ala-D-ala → ADP + Phosphate + H+ + Undecaprenyl-diphospho-N-acetylmuramoyl-(N-acetylglucosamine)-L-alanyl-D-glutaminyl-meso-2,6-diaminopimeloyl-D-alanyl-D-alanine in the cytosol. Undecaprenyl-diphospho-N-acetylmuramoyl-(N-acetylglucosamine)- (EC 6.3.1.2), encoded by MPET_RS06365.